# Cysteine and methionine metabolism - Paenibacillus woosongensis
KEGG pathway pwn00270
Organism: Paenibacillus woosongensis (Prokaryotes > Bacteria > Bacilli > Paenibacillus)
Projected from a reference pathway through KEGG orthologs, so not all of it need apply to this organism.
Class: Metabolism > Amino acid metabolism

Cysteine and methionine are sulfur-containing amino acids. Cysteine is synthesized from serine through different pathways in different organism groups. In bacteria and plants, cysteine is converted from serine (via acetylserine) by transfer of hydrogen sulfide. In animals, methionine-derived homocysteine is used as sulfur source and its condensation product with serine (cystathionine) is converted to cysteine. Cysteine is metabolized to pyruvate in multiple routes. Methionine is an essential amino acid, which animals cannot synthesize. In bacteria and plants, methionine is synthesized from aspartate. S-Adenosylmethionine (SAM), synthesized from methionine and ATP, is a methyl group donor in many important transfer reactions including DNA methylation for regulation of gene expression. SAM may also be used to regenerate methionine in the methionine salvage pathway.

[Methionine salvage pathway (module M00034, complete in this genome)]
Step 1: L-Methionine => S-Adenosyl-L-methionine. Orthophosphate + Diphosphate + S-Adenosyl-L-methionine <=> ATP + L-Methionine + H2O (R00177, EC 2.5.1.6). Catalysed by S-adenosylmethionine synthetase: metK (QNH46_22255).
Step 2: S-Adenosyl-L-methionine => S-Adenosylmethioninamine. S-Adenosyl-L-methionine + H+ <=> S-Adenosylmethioninamine + CO2 (R00178, EC 4.1.1.50). Catalysed by S-adenosylmethionine decarboxylase: speD (QNH46_07445), speD (QNH46_18570).
Step 3: S-Adenosylmethioninamine => 5'-Methylthioadenosine. S-Adenosylmethioninamine + Putrescine <=> 5'-Methylthioadenosine + Spermidine (R01920, EC 2.5.1.16). Catalysed by spermidine synthase: QNH46_05895, speE (QNH46_00545).
Step 4: 5'-Methylthioadenosine => 5-Methylthio-D-ribose. 5'-Methylthioadenosine + H2O <=> Adenine + 5-Methylthio-D-ribose (R01401, EC 3.2.2.9). Catalysed by adenosylhomocysteine nucleosidase: QNH46_15655.
Step 5: 5-Methylthio-D-ribose => S-Methyl-5-thio-D-ribose 1-phosphate. ATP + 5-Methylthio-D-ribose <=> ADP + S-Methyl-5-thio-D-ribose 1-phosphate (R04143, EC 2.7.1.100). Catalysed by 5-methylthioribose kinase: mtnK (QNH46_08325).
  Alternative to steps 4-5: 5'-Methylthioadenosine => S-Methyl-5-thio-D-ribose 1-phosphate. 5'-Methylthioadenosine + Orthophosphate <=> Adenine + S-Methyl-5-thio-D-ribose 1-phosphate (R01402, EC 2.4.2.28). Catalysed by purine-nucleoside/S-methyl-5'-thioadenosine phosphorylase / adenosine deaminase: pgeF (QNH46_16075).
Step 6: S-Methyl-5-thio-D-ribose 1-phosphate <=> S-Methyl-5-thio-D-ribulose 1-phosphate (R04420, EC 5.3.1.23). Catalysed by methylthioribose-1-phosphate isomerase: mtnA (QNH46_08320).
Step 7: S-Methyl-5-thio-D-ribulose 1-phosphate => 2,3-Diketo-5-methylthiopentyl-1-phosphate. S-Methyl-5-thio-D-ribulose 1-phosphate <=> 2,3-Diketo-5-methylthiopentyl-1-phosphate + H2O (R07392, EC 4.2.1.109). Catalysed by methylthioribulose-1-phosphate dehydratase: mtnB (QNH46_14215).
Step 8: 2,3-Diketo-5-methylthiopentyl-1-phosphate <=> 2-Hydroxy-3-keto-5-methylthiopentenyl-1-phosphate (R07393, EC 5.3.2.5). Catalysed by 2,3-diketo-5-methylthiopentyl-1-phosphate enolase: QNH46_14205.
Step 9: 2-Hydroxy-3-keto-5-methylthiopentenyl-1-phosphate => 1,2-Dihydroxy-5-(methylthio)pent-1-en-3-one. 2-Hydroxy-3-keto-5-methylthiopentenyl-1-phosphate + H2O <=> 1,2-Dihydroxy-5-(methylthio)pent-1-en-3-one + Orthophosphate (R07394, EC 3.1.3.87). Catalysed by 2-hydroxy-3-keto-5-methylthiopentenyl-1-phosphate phosphatase: QNH46_14210.
Step 10: 1,2-Dihydroxy-5-(methylthio)pent-1-en-3-one => 4-Methylthio-2-oxobutanoic acid. 1,2-Dihydroxy-5-(methylthio)pent-1-en-3-one + Oxygen <=> 4-Methylthio-2-oxobutanoic acid + Formate (R07364, EC 1.13.11.54). Catalysed by 1,2-dihydroxy-3-keto-5-methylthiopentene dioxygenase: QNH46_13345.
Step 11: 4-Methylthio-2-oxobutanoic acid <=> L-Methionine. L-Glutamine + 4-Methylthio-2-oxobutanoic acid <=> 2-Oxoglutaramate + L-Methionine (R12507, EC 2.6.1.117). Catalysed by L-glutamine---4-(methylsulfanyl)-2-oxobutanoate aminotransferase: QNH46_14185.

[Methionine biosynthesis, aspartate => homoserine => methionine (module M00017, complete in this genome)]
Step 1: L-Aspartate => 4-Phospho-L-aspartate. ATP + L-Aspartate <=> ADP + 4-Phospho-L-aspartate (R00480, EC 2.7.2.4). Catalysed by aspartate kinase: dapG (QNH46_11105), QNH46_15060.
Step 2: 4-Phospho-L-aspartate => L-Aspartate 4-semialdehyde. L-Aspartate 4-semialdehyde + Orthophosphate + NADP+ <=> 4-Phospho-L-aspartate + NADPH + H+ (R02291, EC 1.2.1.11). Catalysed by aspartate-semialdehyde dehydrogenase: asd (QNH46_09825).
Step 3: L-Aspartate 4-semialdehyde <=> L-Homoserine. L-Homoserine + NAD+ <=> L-Aspartate 4-semialdehyde + NADH + H+ (R01773, EC 1.1.1.3). Catalysed by homoserine dehydrogenase: QNH46_18385. Alternatively: L-Homoserine + NADP+ <=> L-Aspartate 4-semialdehyde + NADPH + H+ (R01775, EC 1.1.1.3). Catalysed by homoserine dehydrogenase: QNH46_18385.
Step 4: L-Homoserine <=> O-Succinyl-L-homoserine. Succinyl-CoA + L-Homoserine <=> CoA + O-Succinyl-L-homoserine (R01777, EC 2.3.1.46). Catalysed by homoserine O-succinyltransferase/O-acetyltransferase: metA (QNH46_08090).
Step 5: O-Succinyl-L-homoserine => L-Cystathionine. O-Succinyl-L-homoserine + L-Cysteine <=> L-Cystathionine + Succinate (R03260, EC 2.5.1.48). Catalysed by cystathionine gamma-synthase: QNH46_08095.
Step 6: From the product of step 3: L-Homoserine => O-Phospho-L-homoserine. ATP + L-Homoserine <=> ADP + O-Phospho-L-homoserine (R01771, EC 2.7.1.39). Catalysed by homoserine kinase: thrB (QNH46_18375).
Step 7: O-Phospho-L-homoserine => L-Cystathionine. Reaction R13363. No gene is listed for this step.
Step 8: L-Cystathionine => L-Homocysteine. L-Cystathionine + H2O <=> L-Homocysteine + Ammonia + Pyruvate (R01286, EC 4.4.1.13). Catalysed by cysteine-S-conjugate beta-lyase: QNH46_08100.
Step 9: L-Homocysteine => L-Methionine. 5-Methyltetrahydrofolate + L-Homocysteine <=> Tetrahydrofolate + L-Methionine (R00946, EC 2.1.1.13). Catalysed by 5-methyltetrahydrofolate--homocysteine methyltransferase: metH (QNH46_13340); methionine synthase / methylenetetrahydrofolate reductase (NADH): QNH46_15490. Alternatively: 5-Methyltetrahydropteroyltri-L-glutamate + L-Homocysteine <=> Tetrahydropteroyltri-L-glutamate + L-Methionine (R04405, EC 2.1.1.14). Catalysed by 5-methyltetrahydropteroyltriglutamate--homocysteine methyltransferase: metE (QNH46_11415).

[Cysteine biosynthesis, serine => cysteine (module M00021, complete in this genome)]
Step 1: L-Serine <=> O-Acetyl-L-serine. L-Serine + Acetyl-CoA <=> O-Acetyl-L-serine + CoA (R00586, EC 2.3.1.30). Catalysed by serine O-acetyltransferase: cysE (QNH46_21660).
Step 2: O-Acetyl-L-serine + Hydrogen sulfide => L-Cysteine. O-Acetyl-L-serine + Hydrogen sulfide <=> L-Cysteine + Acetate (R00897, EC 2.5.1.47). Catalysed by cysteine synthase: cysK (QNH46_00330), cysK (QNH46_18995).

[Further reactions]
  S-Adenosyl-L-homocysteine => S-Ribosyl-L-homocysteine. S-Adenosyl-L-homocysteine + H2O <=> S-Ribosyl-L-homocysteine + Adenine (R00194, EC 3.2.2.9). Catalysed by adenosylhomocysteine nucleosidase: QNH46_15655.
  S-Adenosyl-L-homocysteine => L-Homocysteine. S-Adenosyl-L-homocysteine + H2O <=> Adenosine + L-Homocysteine (R00192, EC 3.13.2.1). Catalysed by adenosylhomocysteinase: QNH46_16180.
  Methanethiol => L-Methionine. O-Acetyl-L-homoserine + Methanethiol <=> L-Methionine + Acetate (R00651, EC 2.5.1.49). Catalysed by O-acetylhomoserine (thiol)-lyase: QNH46_20655.
  5'-Methylthioadenosine => 5'-S-Methyl-5'-thioinosine. 5'-Methylthioadenosine + H2O <=> 5'-S-Methyl-5'-thioinosine + Ammonia (R09660, EC 3.5.4.31). Catalysed by 5-methylthioadenosine/S-adenosylhomocysteine deaminase: QNH46_14310.
  1,2-Dihydroxy-5-(methylthio)pent-1-en-3-one => 3-(Methylthio)propanoate. 1,2-Dihydroxy-5-(methylthio)pent-1-en-3-one + Oxygen <=> 3-(Methylthio)propanoate + Formate + CO (R07363, EC 1.13.11.53). Catalysed by 1,2-dihydroxy-3-keto-5-methylthiopentene dioxygenase: QNH46_13345.
  S-Inosyl-L-homocysteine => S-Adenosyl-L-homocysteine. S-Adenosyl-L-homocysteine + H2O <=> S-Inosyl-L-homocysteine + Ammonia (R00193, EC 3.5.4.28). Catalysed by 5-methylthioadenosine/S-adenosylhomocysteine deaminase: QNH46_14310.
  L-Homoserine => O-Acetyl-L-homoserine. Acetyl-CoA + L-Homoserine <=> CoA + O-Acetyl-L-homoserine (R01776, EC 2.3.1.31). Catalysed by homoserine O-succinyltransferase/O-acetyltransferase: metA.
  O-Acetyl-L-homoserine => L-Homocysteine. O-Acetyl-L-homoserine + Hydrogen sulfide <=> L-Homocysteine + Acetate (R01287, EC 2.5.1.49). Catalysed by O-acetylhomoserine (thiol)-lyase: QNH46_20655.
  O-Acetyl-L-homoserine => L-Homocysteine. O-Acetyl-L-homoserine + Thiosulfate + Thioredoxin + H+ <=> L-Homocysteine + Sulfite + Thioredoxin disulfide + Acetate (R02026). Catalysed by cystathionine gamma-synthase: QNH46_08095; O-acetylhomoserine (thiol)-lyase: QNH46_20655.
  O-Acetyl-L-homoserine => L-Cystathionine. O-Acetyl-L-homoserine + L-Cysteine <=> L-Cystathionine + Acetate (R03217, EC 2.5.1.48). Catalysed by cystathionine gamma-synthase: QNH46_08095.
  O-Succinyl-L-homoserine => 2-Oxobutanoate. O-Succinyl-L-homoserine + H2O <=> 2-Oxobutanoate + Succinate + Ammonia (R00999, EC 2.5.1.48). Catalysed by cystathionine gamma-synthase: QNH46_08095.
  2-Oxobutanoate <=> (S)-2-Aminobutanoate. (S)-2-Aminobutanoate + 2-Oxoglutarate <=> 2-Oxobutanoate + L-Glutamate (R10991, EC 2.6.1.42). Catalysed by branched-chain amino acid aminotransferase: ilvE (QNH46_08365), QNH46_14010, ilvE (QNH46_18365).
  2-Oxobutanoate <=> (S)-2-Aminobutanoate. L-Alanine + 2-Oxobutanoate <=> Pyruvate + (S)-2-Aminobutanoate (R10992, EC 2.6.1.44). Catalysed by alanine-glyoxylate transaminase / (R)-3-amino-2-methylpropionate-pyruvate transaminase: QNH46_03600.
  O-Succinyl-L-homoserine => L-Homocysteine. O-Succinyl-L-homoserine + Hydrogen sulfide <=> L-Homocysteine + Succinate (R01288, EC 2.5.1.48). Catalysed by cystathionine gamma-synthase: QNH46_08095.
  L-Cysteine <=> Pyruvate. L-Cysteine + H2O <=> Hydrogen sulfide + Pyruvate + Ammonia (R00782, EC 4.4.1.13). Catalysed by cysteine-S-conjugate beta-lyase: QNH46_08100.
  3-Sulfino-L-alanine => 3-Sulfinylpyruvate. 3-Sulfino-L-alanine + 2-Oxoglutarate <=> 3-Sulfinylpyruvate + L-Glutamate (R02619, EC 2.6.1.1). Catalysed by aspartate aminotransferase: QNH46_05920.
  Mercaptopyruvate => 3-Mercaptolactate. 3-Mercaptolactate + NAD+ <=> Mercaptopyruvate + NADH + H+ (R03104, EC 1.1.1.27). Catalysed by L-lactate dehydrogenase: QNH46_13030.
  Mercaptopyruvate => Pyruvate. Mercaptopyruvate + Thioredoxin <=> Hydrogen sulfide + Pyruvate + Thioredoxin disulfide (R03105, EC 2.8.1.2). Catalysed by thiosulfate/3-mercaptopyruvate sulfurtransferase: QNH46_04460.
  L-Cysteine <=> Mercaptopyruvate. L-Cysteine + 2-Oxoglutarate <=> Mercaptopyruvate + Glutamate (R00896, EC 2.6.1.1). Catalysed by aspartate aminotransferase: QNH46_05920.
  L-Cysteate <=> 3-Sulfopyruvate. L-Cysteate + 2-Oxoglutarate <=> 3-Sulfopyruvate + L-Glutamate (R02433, EC 2.6.1.1). Catalysed by aspartate aminotransferase: QNH46_05920.
  L-Cystine => Thiocysteine. L-Cystine + H2O <=> Pyruvate + Ammonia + Thiocysteine (R02408, EC 4.4.1.13). Catalysed by cysteine-S-conjugate beta-lyase: QNH46_08100.
  L-Serine => Dehydroalanine. L-Serine <=> Dehydroalanine + H2O (R00590, EC 4.3.1.17). Catalysed by L-serine dehydratase: sdaAB (QNH46_11505), sdaAA (QNH46_11510).
  O-Phospho-L-serine <=> 3-Phosphonooxypyruvate. O-Phospho-L-serine + 2-Oxoglutarate <=> 3-Phosphonooxypyruvate + L-Glutamate (R04173, EC 2.6.1.52). Catalysed by phosphoserine aminotransferase: serC (QNH46_08230).
  3-Phosphonooxypyruvate <=> 3-Phospho-D-glycerate. 3-Phospho-D-glycerate + NAD+ <=> 3-Phosphonooxypyruvate + NADH + H+ (R01513, EC 1.1.1.95). Catalysed by D-3-phosphoglycerate dehydrogenase / 2-oxoglutarate reductase: serA (QNH46_14690).
  O-Phospho-L-serine => L-Cysteine. O-Phospho-L-serine + Hydrogen sulfide <=> L-Cysteine + Orthophosphate (R07274, EC 2.5.1.47). Catalysed by cysteine synthase: cysK.
  L-Methionine S-oxide => L-Methionine. L-Methionine + Thioredoxin disulfide + H2O <=> L-Methionine S-oxide + Thioredoxin (R02025, EC 1.8.4.14). Catalysed by L-methionine (R)-S-oxide reductase: QNH46_18080.
  (2R)-3-Sulfolactate <=> 3-Sulfopyruvate. (2R)-3-Sulfolactate + NAD+ <=> 3-Sulfopyruvate + NADH + H+ (R07136, EC 1.1.1.37). Catalysed by malate dehydrogenase: mdh (QNH46_08880).

[Compounds on the reference map, across all species]
S-Adenosyl-L-methionine; S-Adenosyl-L-homocysteine; Pyruvate; L-Alanine; L-Aspartate; Glutathione; Sulfate; L-Serine; L-Methionine; Sulfite; L-Cysteine; 2-Oxobutanoate; L-Homocysteine; 5'-Methylthioadenosine; 3-Phospho-D-glycerate; L-Homoserine; Hydrogen sulfide; Methanethiol; L-Aspartate 4-semialdehyde; L-Cystine; L-Cysteate; 3-Sulfino-L-alanine; D-Cysteine; Mercaptopyruvate; O-Acetyl-L-serine; O-Phospho-L-serine; O-Acetyl-L-homoserine; O-Phospho-L-homoserine; O-Succinyl-L-homoserine; S-Adenosylmethioninamine; 4-Methylthio-2-oxobutanoic acid; 1-Aminocyclopropane-1-carboxylate; L-Homocystine; Thiocysteine; Dehydroalanine; L-Cystathionine; (S)-2-Aminobutanoate; L-Methionine S-oxide; 4-Phospho-L-aspartate; 5-Methylthio-D-ribose; N-Formylmethionine; 3-Phosphonooxypyruvate; S-Inosyl-L-homocysteine; S-Ribosyl-L-homocysteine; S-Methyl-5-thio-D-ribose 1-phosphate; S-Methyl-5-thio-D-ribulose 1-phosphate; Nicotianamine; Aminoacyl-L-methionine; S-Glutathionyl-L-cysteine; 3-Sulfinylpyruvate; 3-Sulfopyruvate; 3-Mercaptolactate; S-Sulfo-L-cysteine; Ethylene; 3-(Methylthio)propanoate; Sulfur dioxide; 1-Deoxy-D-xylulose 5-phosphate; HSO3-; (S)-3-Sulfolactate; (2R)-3-Sulfolactate; 1,2-Dihydroxy-5-(methylthio)pent-1-en-3-one; 2,3-Diketo-5-methylthiopentyl-1-phosphate; 2-Hydroxy-3-keto-5-methylthiopentenyl-1-phosphate; N-Acyl-L-homoserine lactone; 5'-S-Methyl-5'-thioinosine; gamma-L-Glutamyl-L-2-aminobutyrate; Ophthalmate; S-Methyl-1-thio-D-xylulose 5-phosphate

[Modules complete in this genome]
  Cysteine biosynthesis, serine => cysteine (M00021)
  Methionine salvage pathway (M00034)
  Methionine biosynthesis, aspartate => homoserine => methionine (M00017)

[Related pathways]
  Glycolysis / Gluconeogenesis; Alanine, aspartate and glutamate metabolism; Glycine, serine and threonine metabolism; Valine, leucine and isoleucine biosynthesis; Taurine and hypotaurine metabolism; Glutathione metabolism; Pyruvate metabolism; Propanoate metabolism; Pantothenate and CoA biosynthesis; Terpenoid backbone biosynthesis; Sulfur metabolism
